Path2Models BMID000000141130: Valine, leucine and isoleucine biosynthesis
Organism: Leuconostoc sp. (strain C2)
20 reactions and 11 genes.
The model assigns no subsystems; reactions are grouped by the KEGG pathway of their KEGG reaction, so a group may be only a fragment of its pathway. Arrows are two-way because the pipeline did not curate directions.

- H2O + citraconate(2-) ⇌ D-erythro-3-methylmalate(2-) in the intracellular. R03898 (EC 4.2.1.35), encoded by LGMK_05085 or LGMK_05090.
- NADH(2-) + CO(2) + 2-oxobutanoate ⇌ D-erythro-3-methylmalate(2-) + NAD(+) in the intracellular. (2R,3S)-3-methylmalate:NAD+ oxidoreductase (EC 1.1.1.85, 1.1.1.n5), encoded by LGMK_05095.
- H(+) + NADH(2-) + (2S)-2-isopropyl-3-oxosuccinate(2-) ⇌ NAD(+) + (2R,3S)-3-isopropylmalate(2-) in the intracellular. 3-Isopropylmalate:NAD+ oxidoreductase (EC 1.1.1.85), encoded by LGMK_05095.
- (2R,3S)-3-isopropylmalate(2-) ⇌ 2-isopropylmaleate(2-) + H2O in the intracellular. 3-Isopropylmalate hydro-lyase (EC 4.2.1.33), encoded by LGMK_05085 or LGMK_05090 or MetaCyc_GHM6_1025_MONOMER or MetaCyc_GHM6_1026_MONOMER.
- (2S)-2-isopropylmalate(2-) ⇌ 2-isopropylmaleate(2-) + H2O in the intracellular. 2-Isopropylmalate hydro-lyase (EC 4.2.1.33), encoded by LGMK_05085 or LGMK_05090.
- H(+) + NADH(2-) + NH4(+) + 4-methyl-2-oxopentanoate ⇌ L-leucine zwitterion + H2O + NAD(+) in the intracellular. L-leucine:NAD+ oxidoreductase (deaminating) (EC 1.4.1.9), encoded by LGMK_02755.
- 4-methyl-2-oxopentanoate + L-glutamate ⇌ L-leucine zwitterion + 2-oxoglutarate in the intracellular. L-Leucine:2-oxoglutarate aminotransferase (EC 2.6.1.42, 2.6.1.6, 2.6.1.67), encoded by LGMK_02755 or MetaCyc_GHM6_550_MONOMER.
- 3-methyl-2-oxobutanoate + L-glutamate ⇌ L-valine zwitterion + 2-oxoglutarate in the intracellular. L-Valine:2-oxoglutarate aminotransferase (EC 2.6.1.42, 2.6.1.6), encoded by LGMK_02755 or MetaCyc_GHM6_550_MONOMER.
- 2-oxoglutarate + L-isoleucine zwitterion ⇌ (S)-3-methyl-2-oxovalerate + L-glutamate in the intracellular. L-Isoleucine:2-oxoglutarate aminotransferase (EC 2.6.1.42, 2.6.1.67), encoded by LGMK_02755 or MetaCyc_GHM6_550_MONOMER.
- H2O + L-isoleucine zwitterion + NAD(+) ⇌ H(+) + NADH(2-) + NH4(+) + (S)-3-methyl-2-oxovalerate in the intracellular. L-Isoleucine:NAD+ oxidoreductase(deaminating) (EC 1.4.1.9), encoded by LGMK_02755.
- H2O + (S)-3-methyl-2-oxovalerate ⇌ (2R,3R)-2,3-dihydroxy-3-methylpentanoate in the intracellular. (R)-2,3-Dihydroxy-3-methylpentanoate hydro-lyase (EC 4.2.1.9), no gene assigned.
- H(+) + NADH(2-) + NH4(+) + 3-methyl-2-oxobutanoate ⇌ L-valine zwitterion + H2O + NAD(+) in the intracellular. L-Valine:NAD+ oxidoreductase(deaminating) (EC 1.4.1.23, 1.4.1.9), encoded by LGMK_02755.
- 3-methyl-2-oxobutanoate + L-alanine zwitterion ⇌ L-valine zwitterion + pyruvate in the intracellular. L-Valine:pyruvate aminotransferase (EC 2.6.1.66), encoded by LGMK_02755.
- H(+) + 2-oxobutanoate + pyruvate ⇌ (S)-2-hydroxy-2-ethyl-3-oxobutanoate + CO(2) in the intracellular. pyruvate:2-oxobutanoate acetaldehydetransferase (decarboxylating) (EC 2.2.1.6, 4.1.3.18), encoded by LGMK_04315 or MetaCyc_GHM6_866_MONOMER.
- H(+) + 2 pyruvate ⇌ CO(2) + 2-acetyllactate in the intracellular. pyruvate:pyruvate acetaldehydetransferase (decarboxylating) (EC 2.2.1.6, 4.1.3.18), encoded by LGMK_04315 or MetaCyc_GHM6_866_MONOMER.
- H(+) + (2S)-2-isopropyl-3-oxosuccinate(2-) ⇌ CO(2) + 4-methyl-2-oxopentanoate in the intracellular. R01652 (EC 1.1.1.85), encoded by LGMK_05095.
- NH4(+) + 2-oxobutanoate ⇌ L-threonine zwitterion in the intracellular. L-threonine ammonia-lyase (2-oxobutanoate-forming) (EC 4.3.1.19), no gene assigned.
- H2O + citraconate(2-) ⇌ D-citramalate(2-) in the intracellular. (R)-2-Methylmalate hydro-lyase (EC 4.2.1.35), encoded by LGMK_05085 or LGMK_05090.
- 2,3-dihydroxy-3-methylbutanoate ⇌ H2O + 3-methyl-2-oxobutanoate in the intracellular. 2,3-Dihydroxy-3-methylbutanoate hydro-lyase (EC 4.2.1.9), no gene assigned.
- H2O + acetyl-CoA(4-) + 3-methyl-2-oxobutanoate ⇌ H(+) + CoA + (2S)-2-isopropylmalate(2-) in the intracellular. acetyl-CoA:3-methyl-2-oxobutanoate C-acetyltransferase (thioester-hydrolysing, carboxymethyl-forming) (EC 2.3.3.13, 4.1.3.12), encoded by LGMK_05105 or MetaCyc_GHM6_1029_MONOMER.

Genes: LGMK_02755, MetaCyc_GHM6_550_MONOMER, LGMK_05085, LGMK_05090, LGMK_05095, MetaCyc_GHM6_1025_MONOMER, MetaCyc_GHM6_1026_MONOMER, LGMK_05105, MetaCyc_GHM6_1029_MONOMER, LGMK_04315, MetaCyc_GHM6_866_MONOMER